L-serine biosynthesis in Paracoccus jeotgali

Class: Amino-acid biosynthesis. Proteins placed by automatic annotation (unreviewed entries).

Sub-pathway: L-serine from 3-phospho-D-glycerate
Step 1 of 3: phosphoglycerate dehydrogenase (EC 1.1.1.95); 2-oxoglutarate reductase (EC 1.1.1.399). Genes: CYR75_01340 (A0A2K9MC74)
  (2R)-3-phosphoglycerate + NAD(+) = 3-phosphooxypyruvate + NADH + H(+) [RHEA:12641]
  (R)-2-hydroxyglutarate + NAD(+) = 2-oxoglutarate + NADH + H(+) [RHEA:49612]
Step 2 of 3: phosphoserine transaminase (EC 2.6.1.52). Genes: CYR75_01345 (A0A2K9MBX7)
  O-phospho-L-serine + 2-oxoglutarate = 3-phosphooxypyruvate + L-glutamate [RHEA:14329]
Step 3 of 3: phosphoserine phosphatase (EC 3.1.3.3). Genes: serB (CYR75_13840, A0A2K9MHX9)
  O-phospho-L-serine + H2O = L-serine + phosphate [RHEA:21208]
  O-phospho-D-serine + H2O = D-serine + phosphate [RHEA:24873]
